Valine, leucine, and isoleucine metabolism in Arenimonas donghaensis DSM 18148 HO3 R19
Subsystem of EMBL GEMs Arenimonas donghaensis DSM 18148 HO3 R19, a genome-scale metabolic model of Arenimonas donghaensis DSM 18148 HO3 R19. It holds 13 reactions and 7 genes.
The model file names no subsystems; reactions are grouped by the subsystem or pathway that their identifiers have in BiGG, VMH, KEGG or MetaCyc, so a group may be only a fragment of its pathway.

reaction | equation | compartment | EC | gene rule | PMID
3HBCOAHL: 3-hydroxyisobutyryl-CoA hydrolase | H2O + (S)-3-Hydroxyisobutyryl-CoA -> Coenzyme A + H+ + 3-Hydroxy-2-methylpropanoate | cytosol | 3.1.2.4 | - | -
HIBDkt: 3-hydroxyisobutyrate dehydrogenase | Nicotinamide adenine dinucleotide + 3-Hydroxy-2-methylpropanoate -> H+ + Nicotinamide adenine dinucleotide - reduced + (S)-Methylmalonate semialdehyde | cytosol | 1.1.1.35 | WP_034224902.1 | -
ACOADH2: Acyl CoA dehydrogenase  isobutyryl CoA | O2 + 2 Isobutyryl-CoA -> 2 H2O + 2 2-Methylprop-2-enoyl-CoA | cytosol | 1.3.99.2 | WP_034220510.1 | -
THRD_L: L-threonine deaminase | L-Threonine -> 2-Oxobutanoate + Ammonium | cytosol | 4.3.1.19 | WP_034224815.1 | -
ACHBS: 2-aceto-2-hydroxybutanoate synthase | 2-Oxobutanoate + H+ + Pyruvate -> (S)-2-Aceto-2-hydroxybutanoate + CO2 | cytosol | 2.2.1.6 | - | -
KARA2: Ketol-acid reductoisomerase (2-Acetolactate) | (S)-2-Aceto-2-hydroxybutanoate + H+ + Nicotinamide adenine dinucleotide phosphate - reduced <-> (R)-2,3-Dihydroxy-3-methylpentanoate + Nicotinamide adenine dinucleotide phosphate | cytosol | 1.1.1.86 | - | -
DHAD2: Dihydroxy-acid dehydratase (2,3-dihydroxy-3-methylpentanoate) | (R)-2,3-Dihydroxy-3-methylpentanoate -> (S)-3-Methyl-2-oxopentanoate + H2O | cytosol | 4.2.1.9 | WP_034220388.1 | -
ILETA: Isoleucine transaminase | 2-Oxoglutarate + L-Isoleucine <-> (S)-3-Methyl-2-oxopentanoate + L-Glutamate | cytosol | 2.6.1.42 | WP_034225309.1 | -
LEUTA: Leucine transaminase | 2-Oxoglutarate + L-Leucine <-> 4-Methyl-2-oxopentanoate + L-Glutamate | cytosol | 2.6.1.67 | WP_034222870.1 | -
LEUTAi: Leucine transaminase (irreversible) | 4-Methyl-2-oxopentanoate + L-Glutamate -> 2-Oxoglutarate + L-Leucine | cytosol | 2.6.1.67 | WP_034225309.1 | -
VALTA: Valine transaminase | 2-Oxoglutarate + L-Valine <-> 3-Methyl-2-oxobutanoate + L-Glutamate | cytosol | 2.6.1.6 | WP_034222870.1 or WP_034225309.1 | -
VALDHr: Valine dehydrogenase | H2O + Nicotinamide adenine dinucleotide + L-Valine <-> 3-Methyl-2-oxobutanoate + H+ + Nicotinamide adenine dinucleotide - reduced + Ammonium | cytosol | 1.4.1.23, 1.4.1.9 | WP_034219939.1 | -
LLEUDr: L leucine dehydrogenase | H2O + L-Leucine + Nicotinamide adenine dinucleotide <-> 4-Methyl-2-oxopentanoate + H+ + Nicotinamide adenine dinucleotide - reduced + Ammonium | cytosol | 1.4.1.9 | WP_034219939.1 | -

Genes: WP_034220510.1, WP_034220388.1, WP_034224902.1, WP_034225309.1, WP_034222870.1, WP_034219939.1, WP_034224815.1